# Carbohydrate metabolism > starch metabolism > biosynthesis > plastidial phosphoglucomutase

Organism: Anthoceros agrestis
Source: MapMan bin assignment (PLAZA 5.0)

Genes assigned to this bin (1):
- AagrBONN_evm.TU.Sc2ySwM_228.3944

Identifier: 3.2.2.2
Parent bin: Carbohydrate metabolism > starch metabolism > biosynthesis
